Organism: Gallaecimonas xiamenensis 3-C-1. Proteins placed by automatic annotation (unreviewed entries).

Sub-pathway: (R)-pantoate from 3-methyl-2-oxobutanoate
Step 1 of 2: 3-methyl-2-oxobutanoate hydroxymethyltransferase (EC 2.1.2.11). Genes: panB (B3C1_09832, K2JF38)
  (6R)-5,10-methylene-5,6,7,8-tetrahydrofolate + 3-methyl-2-oxobutanoate + H2O = 2-dehydropantoate + (6S)-5,6,7,8-tetrahydrofolate [RHEA:11824]
Step 2 of 2: 2-dehydropantoate 2-reductase (EC 1.1.1.169). Genes: B3C1_00810 (K2J4J1), B3C1_11112 (K2JC43)
  (R)-pantoate + NADP(+) = 2-dehydropantoate + NADPH + H(+) [RHEA:16233]

Sub-pathway: beta-alanine from L-aspartate
Step 1 of 1: aspartate 1-decarboxylase (EC 4.1.1.11). Genes: panD (B3C1_09842, K2K8V2)
  L-aspartate + H(+) = beta-alanine + CO2 [RHEA:19497]

Sub-pathway: (R)-pantothenate from (R)-pantoate and beta-alanine
Step 1 of 1: pantoate--beta-alanine ligase (AMP-forming) (EC 6.3.2.1). Genes: panC (B3C1_09837, K2JTK5)
  (R)-pantoate + beta-alanine + ATP = (R)-pantothenate + AMP + diphosphate + H(+) [RHEA:10912]

Pathway: (R)-pantothenate biosynthesis (cofactor biosynthesis) in Gallaecimonas xiamenensis 3-C-1.
